Pathway: Lysine degradation - Croceibacter atlanticus
KEGG pathway cat00310
Organism: Croceibacter atlanticus (Prokaryotes > Bacteria > Bacteroidota > Croceibacter)
Projected from a reference pathway through KEGG orthologs, so not all of it need apply to this organism.
Class: Metabolism > Amino acid metabolism

Reactions:
* 5-Oxopentanoate <=> Glutarate. 5-Oxopentanoate + NAD+ + H2O <=> Glutarate + NADH + H+ (R02401, EC 1.2.1.20). Catalysed by succinate-semialdehyde dehydrogenase / glutarate-semialdehyde dehydrogenase: CA2559_08406, CA2559_10478.
* Glutaryl-CoA => Crotonoyl-CoA. Glutaryl-CoA + Electron-transferring flavoprotein <=> Crotonoyl-CoA + Reduced electron-transferring flavoprotein + CO2 (R02488, EC 1.3.8.6). Catalysed by glutaryl-CoA dehydrogenase: CA2559_01490, CA2559_04655.
* Acetoacetyl-CoA => Acetyl-CoA. 2 Acetyl-CoA <=> CoA + Acetoacetyl-CoA (R00238, EC 2.3.1.9). Catalysed by acetyl-CoA C-acetyltransferase: CA2559_11853.
* L-2-Aminoadipate 6-semialdehyde <=> L-2-Aminoadipate (R13037). Catalysed by L-aminoadipate-semialdehyde dehydrogenase: CA2559_02440.
* [Dihydrolipoyllysine-residue succinyltransferase] S-glutaryldihydrolipoyllysine => Glutaryl-CoA. Glutaryl-CoA + Enzyme N6-(dihydrolipoyl)lysine <=> CoA + [Dihydrolipoyllysine-residue succinyltransferase] S-glutaryldihydrolipoyllysine (R02571, EC 2.3.1.61). Catalysed by 2-oxoglutarate dehydrogenase E2 component (dihydrolipoamide succinyltransferase): CA2559_02005, CA2559_05240, CA2559_07590.
* Enzyme N6-(dihydrolipoyl)lysine => Enzyme N6-(lipoyl)lysine. Enzyme N6-(dihydrolipoyl)lysine + NAD+ <=> Enzyme N6-(lipoyl)lysine + NADH + H+ (R07618, EC 1.8.1.4). Catalysed by dihydrolipoyl dehydrogenase: CA2559_06220, CA2559_12463.
* 4-Trimethylammoniobutanal => 4-Trimethylammoniobutanoate. 4-Trimethylammoniobutanal + NAD+ + H2O <=> 4-Trimethylammoniobutanoate + NADH + H+ (R03283, EC 1.2.1.3). Catalysed by aldehyde dehydrogenase (NAD+): CA2559_08936.
